Organism: Pigmentiphaga aceris. Proteins placed by automatic annotation (unreviewed entries).

Sub-pathway: 2,5-dioxopentanoate from D-glucarate
Step 1 of 2: glucarate dehydratase (EC 4.2.1.40). Genes: gudD (FXN63_17205, A0A5C0B4B5)
  D-glucarate = 5-dehydro-4-deoxy-D-glucarate + H2O [RHEA:14573]
Step 2 of 2: 5-dehydro-4-deoxyglucarate dehydratase (EC 4.2.1.41). Genes: kdgD (FXN63_06055, A0A5C0AVR6)
  5-dehydro-4-deoxy-D-glucarate + H(+) = 2,5-dioxopentanoate + CO2 + H2O [RHEA:24608]

Pathway: D-glucarate degradation (carbohydrate acid metabolism) in Pigmentiphaga aceris.
